Pathway: Lysine degradation - Dactylosporangium aurantiacum
KEGG pathway daur00310
Organism: Dactylosporangium aurantiacum (Prokaryotes > Bacteria > Actinomycetota > Dactylosporangium)
Genes are placed on KEGG's reference pathway by orthology. The organism may not use every step.
Class: Metabolism > Amino acid metabolism

[Reactions]
- 5-Aminopentanoate <=> 5-Oxopentanoate. 5-Aminopentanoate + 2-Oxoglutarate <=> 5-Oxopentanoate + L-Glutamate (R02274, EC 2.6.1.48). Catalysed by 4-aminobutyrate aminotransferase / (S)-3-amino-2-methylpropionate transaminase / 5-aminovalerate transaminase: gabT (Daura_46880).
- 5-Oxopentanoate <=> Glutarate. 5-Oxopentanoate + NAD+ + H2O <=> Glutarate + NADH + H+ (R02401, EC 1.2.1.20). Catalysed by succinate-semialdehyde dehydrogenase / glutarate-semialdehyde dehydrogenase: Daura_20440.
- (S)-2-Hydroxyglutarate => 2-Oxoglutarate. (S)-2-Hydroxyglutarate + Quinone <=> 2-Oxoglutarate + Hydroquinone (R12217, EC 1.1.5.13). Catalysed by (S)-2-hydroxyglutarate dehydrogenase: lhgO (Daura_08540).
- Glutaryl-CoA => Crotonoyl-CoA. Glutaryl-CoA + Electron-transferring flavoprotein <=> Crotonoyl-CoA + Reduced electron-transferring flavoprotein + CO2 (R02488, EC 1.3.8.6). Catalysed by glutaryl-CoA dehydrogenase: Daura_49070.
- Crotonoyl-CoA => (S)-3-Hydroxybutanoyl-CoA. (S)-3-Hydroxybutanoyl-CoA <=> Crotonoyl-CoA + H2O (R03026, EC 4.2.1.17). Catalysed by enoyl-CoA hydratase: Daura_07060; 3-hydroxyacyl-CoA dehydrogenase / enoyl-CoA hydratase / 3-hydroxybutyryl-CoA epimerase: Daura_26530, Daura_27630.
- (S)-3-Hydroxybutanoyl-CoA <=> Acetoacetyl-CoA. (S)-3-Hydroxybutanoyl-CoA + NAD+ <=> Acetoacetyl-CoA + NADH + H+ (R01975, EC 1.1.1.35). Catalysed by 3-hydroxyacyl-CoA dehydrogenase / enoyl-CoA hydratase / 3-hydroxybutyryl-CoA epimerase: Daura_26530, Daura_27630.
- Acetoacetyl-CoA => Acetyl-CoA. 2 Acetyl-CoA <=> CoA + Acetoacetyl-CoA (R00238, EC 2.3.1.9). Catalysed by acetyl-CoA C-acetyltransferase: Daura_06965, Daura_19980, Daura_26525, Daura_27550, Daura_27625, Daura_47365, Daura_49855.
- [Dihydrolipoyllysine-residue succinyltransferase] S-glutaryldihydrolipoyllysine => Glutaryl-CoA. Glutaryl-CoA + Enzyme N6-(dihydrolipoyl)lysine <=> CoA + [Dihydrolipoyllysine-residue succinyltransferase] S-glutaryldihydrolipoyllysine (R02571, EC 2.3.1.61). Catalysed by 2-oxoglutarate dehydrogenase E2 component (dihydrolipoamide succinyltransferase): Daura_17670.
- Enzyme N6-(dihydrolipoyl)lysine => Enzyme N6-(lipoyl)lysine. Enzyme N6-(dihydrolipoyl)lysine + NAD+ <=> Enzyme N6-(lipoyl)lysine + NADH + H+ (R07618, EC 1.8.1.4). Catalysed by dihydrolipoyl dehydrogenase: lpdA (Daura_42905), lpdA (Daura_43315).
- L-Lysine <=> (3S)-3,6-Diaminohexanoate (R00461, EC 5.4.3.2). Catalysed by lysine 2,3-aminomutase: Daura_26240, Daura_28155.
- (3S)-3,6-Diaminohexanoate <=> (3S,5S)-3,5-Diaminohexanoate (R03275, EC 5.4.3.3). Catalysed by beta-lysine 5,6-aminomutase alpha subunit: Daura_26275; beta-lysine 5,6-aminomutase beta subunit: Daura_26280.
- (3S,5S)-3,5-Diaminohexanoate <=> (S)-5-Amino-3-oxohexanoic acid. (3S,5S)-3,5-Diaminohexanoate + H2O + NAD+ <=> (S)-5-Amino-3-oxohexanoic acid + Ammonia + NADH + H+ (R03349, EC 1.4.1.11). Catalysed by L-erythro-3,5-diaminohexanoate dehydrogenase: Daura_26265.
- (S)-5-Amino-3-oxohexanoic acid => Acetoacetate + L-3-Aminobutyryl-CoA. (S)-5-Amino-3-oxohexanoic acid + Acetyl-CoA <=> L-3-Aminobutyryl-CoA + Acetoacetate (R10564, EC 2.3.1.247). Catalysed by 3-keto-5-aminohexanoate cleavage enzyme: Daura_03100.
- L-3-Aminobutyryl-CoA => Crotonoyl-CoA. L-3-Aminobutyryl-CoA <=> Crotonoyl-CoA + Ammonia (R03030, EC 4.3.1.14). Catalysed by 3-aminobutyryl-CoA ammonia-lyase: Daura_26285.
- D-Lysine <=> (2R,5S)-2,5-Diaminohexanoate (R02852, EC 5.4.3.3). Catalysed by beta-lysine 5,6-aminomutase alpha subunit: Daura_26275; beta-lysine 5,6-aminomutase beta subunit: Daura_26280.
- 4-Trimethylammoniobutanal => 4-Trimethylammoniobutanoate. 4-Trimethylammoniobutanal + NAD+ + H2O <=> 4-Trimethylammoniobutanoate + NADH + H+ (R03283, EC 1.2.1.3). Catalysed by aldehyde dehydrogenase (NAD+): Daura_04455, Daura_41415.
